Glycerophospholipid metabolism - Ehrlichia japonica
KEGG pathway ehh00564
Organism: Ehrlichia japonica (Prokaryotes > Bacteria > Alphaproteobacteria > Ehrlichia)
Projected from a reference pathway through KEGG orthologs, so not all of it need apply to this organism.
Class: Metabolism > Lipid metabolism

## Phosphatidylethanolamine (PE) biosynthesis, PA => PS => PE (module M00093, complete in this genome)
1) Phosphatidate => CDP-diacylglycerol. CTP + Phosphatidate <=> Diphosphate + CDP-diacylglycerol (R01799, EC 2.7.7.41). Catalysed by phosphatidate cytidylyltransferase: EHF_0223.
2) CDP-diacylglycerol => Phosphatidylserine. CDP-diacylglycerol + L-Serine <=> CMP + Phosphatidylserine (R01800, EC 2.7.8.8). Catalysed by CDP-diacylglycerol---serine O-phosphatidyltransferase: EHF_0683.
3) Phosphatidylserine => Phosphatidylethanolamine. Phosphatidylserine <=> Phosphatidylethanolamine + CO2 (R02055, EC 4.1.1.65). Catalysed by phosphatidylserine decarboxylase: EHF_0682.

## Further reactions
sn-Glycerol 3-phosphate <=> Glycerone phosphate. sn-Glycerol 3-phosphate + NAD+ <=> Glycerone phosphate + NADH + H+ (R00842, EC 1.1.1.94). Catalysed by glycerol-3-phosphate dehydrogenase (NAD(P)+): EHF_0294.
1-Acyl-sn-glycerol 3-phosphate => Phosphatidate. Phosphatidate + CoA <=> 1-Acyl-sn-glycerol 3-phosphate + Acyl-CoA (R02241, EC 2.3.1.51). Catalysed by 1-acyl-sn-glycerol-3-phosphate acyltransferase: EHF_0967.
Glycerone phosphate => sn-Glycerol 1-phosphate. sn-Glycerol 1-phosphate + NAD+ <=> Glycerone phosphate + NADH + H+ (R05679, EC 1.1.1.261). Catalysed by glycerol-1-phosphate dehydrogenase [NAD(P)+]: EHF_0095.
Glycerone phosphate => sn-Glycerol 1-phosphate. sn-Glycerol 1-phosphate + NADP+ <=> Glycerone phosphate + NADPH + H+ (R05680, EC 1.1.1.261). Catalysed by glycerol-1-phosphate dehydrogenase [NAD(P)+]: EHF_0095.
sn-Glycerol 3-phosphate <=> Glycerone phosphate. sn-Glycerol 3-phosphate + NADP+ <=> Glycerone phosphate + NADPH + H+ (R00844, EC 1.1.1.94). Catalysed by glycerol-3-phosphate dehydrogenase (NAD(P)+): EHF_0294.
sn-Glycerol 3-phosphate => 1-Acyl-sn-glycerol 3-phosphate. Acyl phosphate + sn-Glycerol 3-phosphate <=> 1-Acyl-sn-glycerol 3-phosphate + Orthophosphate (R12241, EC 2.3.1.275). Catalysed by acyl phosphate:glycerol-3-phosphate acyltransferase: plsY (EHF_0004).
CDP-diacylglycerol => Phosphatidylglycerophosphate. CDP-diacylglycerol + sn-Glycerol 3-phosphate <=> CMP + Phosphatidylglycerophosphate (R01801, EC 2.7.8.5). Catalysed by CDP-diacylglycerol---glycerol-3-phosphate 3-phosphatidyltransferase: pgsA (EHF_0101).
Phosphatidylglycerophosphate => Phosphatidylglycerol. Phosphatidylglycerophosphate + H2O <=> Phosphatidylglycerol + Orthophosphate (R02029, EC 3.1.3.27). Catalysed by phosphatidylglycerophosphatase A: EHF_0792.

## Modules complete in this genome
Phosphatidylethanolamine (PE) biosynthesis, PA => PS => PE (M00093)
